TCA cycle II (plants and fungi)

Organism: Arabidopsis halleri
Source: AhalleriCyc enzyme list, placed on PMN pathways by enzyme name (computationally predicted pathway/genome database)

Reaction steps:
1. fumarate + H2O <=> (S)-malate (EC 4.2.1.2; FUMHYDR-RXN)
   enzyme: fumarase C, encoded by Ah8G14720, Ah4G37290
   follows step 9
2. (S)-malate + NAD+ <=> oxaloacetate + NADH + H+ (EC 1.1.1.37; MALATE-DEH-RXN)
   enzyme: malate dehydrogenase, encoded by Ah3G41170, Ah2G18490, Ah6G28180, Ah4G02510, Ah1G03990, Ah2G33930, Ah5G16110, Ah6G10170, Ah3G17780, Ah1G52340, Ah8G07300, Ah8G22730, Ah6G12780, Ah8G24650, Ah2G10140
3. acetyl-CoA + H2O + oxaloacetate => citrate + coenzyme A + H+ (EC 2.3.3.3, 2.3.3.16, 2.3.3.1; CITSYN-RXN)
   enzyme: citrate synthase, encoded by Ah4G31480, Ah4G33350, Ah5G29710, Ah5G29720, Ah5G31420
4. citrate <=> cis-aconitate + H2O (EC 4.2.1.3; ACONITATEDEHYDR-RXN)
   enzyme: aconitase, encoded by Ah7G02660, Ah7G13920, Ah7G34450, Ah3G33730
5. cis-aconitate + H2O <=> D-threo-isocitrate (EC 4.2.1.3; ACONITATEHYDR-RXN)
   enzyme: aconitase, encoded by Ah7G02660, Ah7G13920, Ah7G34450, Ah3G33730
6. NAD+ + D-threo-isocitrate => 2-oxoglutarate + NADH + CO2 (EC 1.1.1.286, 1.1.1.41; ISOCITRATE-DEHYDROGENASE-NAD+-RXN)
   enzyme: isocitrate dehydrogenase, encoded by Ah3G39440, Ah2G14890, Ah7G02920, Ah7G03480, Ah7G03460, Ah7G03420, Ah3G10660, Ah6G02690, Ah1G48590, Ah1G55250
7. 2-oxoglutarate + coenzyme A + NAD+ => succinyl-CoA + CO2 + NADH (EC 1.2.1.105; 2OXOGLUTARATEDEH-RXN)
   no enzyme is linked to this step in the database
8. succinyl-CoA + ADP + phosphate <=> succinate + coenzyme A + ATP (EC 6.2.1.5; SUCCCOASYN-RXN)
   enzyme: succinyl-CoA synthetase, encoded by Ah3G40450, Ah6G25090, Ah6G09010
9. an electron-transfer quinone + succinate [in] <=> an electron-transfer quinol + fumarate [in] (EC 1.3.5.1; RXN-14971; location: inner membrane (sensu Gram-negative Bacteria))
   enzyme: succinate dehydrogenase, encoded by Ah8G29620, Ah3G43340, Ah8G32740, Ah8G34860, Ah1G09040, Ah4G35960, Ah4G36140, Ah1G44640, Ah5G06210, Ah7G41150, Ah6G10100

Genes (50): Ah8G14720, Ah4G37290, Ah3G41170, Ah2G18490, Ah6G28180, Ah4G02510, Ah1G03990, Ah2G33930, Ah5G16110, Ah6G10170, Ah3G17780, Ah1G52340, Ah8G07300, Ah8G22730, Ah6G12780, Ah8G24650, Ah2G10140, Ah4G31480, Ah4G33350, Ah5G29710, Ah5G29720, Ah5G31420, Ah7G02660, Ah7G13920, Ah7G34450, Ah3G33730, Ah3G39440, Ah2G14890, Ah7G02920, Ah7G03480, Ah7G03460, Ah7G03420, Ah3G10660, Ah6G02690, Ah1G48590, Ah1G55250, Ah3G40450, Ah6G25090, Ah6G09010, Ah8G29620, Ah3G43340, Ah8G32740, Ah8G34860, Ah1G09040, Ah4G35960, Ah4G36140, Ah1G44640, Ah5G06210, Ah7G41150, Ah6G10100

Identifier: PWY-5690
Synonyms: TCA cycle -- aerobic respiration; tricarboxylic acid cycle; citric acid cycle; Szent-Gyorgyi-Krebs cycle; Krebs cycle
Pathway class: TCA cycle
Part of: superpathway of cytosolic glycolysis (plants), pyruvate dehydrogenase and TCA cycle
Evidence in the reference record: computational

Summary (from the reference record of this pathway):
One of the main differences between the eukaryotic TCA cycle (described in this pathway) and the prokaryotic TCA cycle I (prokaryotic) is that the later contains an alternative route between (S)-malate and oxaloacetate, catalyzed by the enzyme malate:quinone oxidoreductase (EC 1.1.99.16). That enzyme is found in some bacteria, but is absence from most eukaryotes, in which the reaction is catalyzed only by the mitochondrial malate dehydrogenase (EC 1.1.1.37). Another difference concerns the enzyme isocitrate dehydrogenase. Prokaryotes possess only an isocitrate dehydrogenase (NADP-dependent) form, which supports both respiration via the TCA cycle and glutamate biosynthesis for anabolic reactions. Eukaryotes, on the other hand, have two types of the enzyme - NADP-dependent forms (EC 1.1.1.42) and NAD-dependent forms (EC 1.1.1.41). It has been shown that the NADP-dependent enzymes are involved primarily in glutamate biosynthesis, while the NAD-dependent enzymes are involved in respiration [PMID 2198251].
